Complex: Predicted complex DNM1L-TREML2
Organism: Homo sapiens
Complex Portal accession: CPX-22952

Components:
DNM1L (Dynamin-1-like protein, UniProt O00429)
TREML2 (Trem-like transcript 2 protein, UniProt Q5T2D2)

hu.MAP: huMAP3_00003.1
Evidence: machine learning method evidence used in automatic assertion (ECO:0008004)